PpGpp biosynthesis in Photobacterium indicum

Class: Purine metabolism. Proteins placed by automatic annotation (unreviewed entries).

Sub-pathway: ppGpp from GDP
Step 1 of 1: guanosine-3',5'-bis(diphosphate) 3'-diphosphatase (EC 3.1.7.2). Genes: C9J47_16625 (A0A2T3L6B6)
  guanosine 3',5'-bis(diphosphate) + H2O = GDP + diphosphate + H(+) [RHEA:14253]

Sub-pathway: ppGpp from GTP
Step 2 of 2: guanosine-5'-triphosphate,3'-diphosphate diphosphatase (EC 3.6.1.40). Genes: gppA (C9J47_24410, A0A2T3L1Z7)
  guanosine 3'-diphosphate 5'-triphosphate + H2O = guanosine 3',5'-bis(diphosphate) + phosphate + H(+) [RHEA:13073]
